Organism: Mogibacterium timidum. Proteins placed by automatic annotation (unreviewed entries).

Sub-pathway: L-proline from L-glutamate 5-semialdehyde
Step 1 of 1: pyrroline-5-carboxylate reductase (EC 1.5.1.2). Genes: proC (HW270_06810, A0A7Y8VSF5)
  L-proline + NADP(+) = (S)-1-pyrroline-5-carboxylate + NADPH + 2 H(+) [RHEA:14109]
  L-proline + NAD(+) = (S)-1-pyrroline-5-carboxylate + NADH + 2 H(+) [RHEA:14105]

Pathway: L-proline biosynthesis (amino-acid biosynthesis) in Mogibacterium timidum.
